Organism: Phaeoacremonium minimum UCRPA7. Proteins placed by automatic annotation (unreviewed entries).

Member: tRNA carboxymethyluridine synthase (EC 2.3.1.311). Genes: UCRPA7_5773 (R8BHA6)
  uridine(34) in tRNA + acetyl-CoA + S-adenosyl-L-methionine + H2O = 5-(carboxymethyl)uridine(34) in tRNA + 5'-deoxyadenosine + L-methionine + CoA + 2 H(+) [RHEA:61020]
Other members. Genes: URM1 (UCRPA7_7856, R8BBM2), UCRPA7_7857 (R8BBN6), UCRPA7_4487 (R8BL01)

Pathway: 5-methoxycarbonylmethyl-2-thiouridine-tRNA biosynthesis (trna modification) in Phaeoacremonium minimum UCRPA7.
